Pathway: Quorum sensing - Mycolicibacterium diernhoferi
KEGG pathway mdf02024
Organism: Mycolicibacterium diernhoferi (Prokaryotes > Bacteria > Actinomycetota > Mycolicibacterium)
Genes are placed on KEGG's reference pathway by orthology. The organism may not use every step.
Class: Cellular Processes > Cellular community - prokaryotes

Genes
* K0O62_14210: anthranilate synthase component I [K01657; EC 4.1.3.27]
* K0O62_12590: 3-deoxy-7-phosphoheptulonate synthase [K01626; EC 2.5.1.54]
* K0O62_17745: 3-deoxy-7-phosphoheptulonate synthase class II [K01626; EC 2.5.1.54]
* K0O62_23130: response regulator [K07667]
* K0O62_06940: glutamate decarboxylase [K01580; EC 4.1.1.15]
* K0O62_11460: APC family permease [K20265]
* K0O62_28060: extracellular solute-binding protein [K02055]
* K0O62_17390: branched-chain amino acid ABC transporter substrate-binding protein [K01999]
* K0O62_17385: branched-chain amino acid ABC transporter permease [K01997]
* K0O62_17380: branched-chain amino acid ABC transporter permease [K01998]
* K0O62_17375: ABC transporter ATP-binding protein [K01995]
* K0O62_17370: ABC transporter ATP-binding protein [K01996]
* K0O62_04960: AMP-binding protein [K01897; EC 6.2.1.3]
* K0O62_06835: AMP-binding protein [K01897; EC 6.2.1.3]
* K0O62_11230: AMP-binding protein [K01897; EC 6.2.1.3]
* K0O62_27290: AMP-binding protein [K01897; EC 6.2.1.3]
* K0O62_15150: Crp/Fnr family transcriptional regulator [K10914]
* crp (K0O62_26570): cAMP-activated global transcriptional regulator CRP [K10914]
* ribD (K0O62_13340): bifunctional diaminohydroxyphosphoribosylaminopyrimidine deaminase/5-amino-6-(5-phosphoribosylamino)uracil reductase RibD [K11752; EC 3.5.4.26, 1.1.1.193]
* K0O62_02495: hypothetical protein [K02035]
* K0O62_02635: ABC transporter substrate-binding protein [K02035]
* K0O62_12910: hypothetical protein [K02035]
* K0O62_19715: hypothetical protein [K02035]
* K0O62_19930: ABC transporter substrate-binding protein [K02035]
* K0O62_02480: ABC transporter permease [K02033]
* K0O62_02640: ABC transporter permease [K02033]
* K0O62_19935: ABC transporter permease [K02033]
* K0O62_02485: ABC transporter permease [K02034]
* K0O62_02645: ABC transporter permease [K02034]
* K0O62_19940: ABC transporter permease [K02034]
* K0O62_02490: ABC transporter ATP-binding protein [K02031]
* K0O62_02650: ABC transporter ATP-binding protein [K02031]
* K0O62_19945: ABC transporter ATP-binding protein [K02031]
* yidC (K0O62_00025): membrane protein insertase YidC [K03217]
* secE (K0O62_05335): preprotein translocase subunit SecE [K03073]
* secG (K0O62_13510): preprotein translocase subunit SecG [K03075]
* secY (K0O62_06190): preprotein translocase subunit SecY [K03076]
* yajC (K0O62_12895): preprotein translocase subunit YajC [K03210]
* secA (K0O62_08070): preprotein translocase subunit SecA [K03070; EC 7.4.2.8]
* secA2 (K0O62_16335): accessory Sec system translocase SecA2 [K03070; EC 7.4.2.8]
* ftsY (K0O62_10995): signal recognition particle-docking protein FtsY [K03110]
* ffh (K0O62_11020): signal recognition particle protein [K03106; EC 3.6.5.4]
